EMBL GEMs Psychroflexus salarius DSM 25661: Transport
Organism: Psychroflexus salarius DSM 25661
41 reactions and 18 genes.
The model file names no subsystems; reactions are grouped by the subsystem or pathway that their identifiers have in BiGG, VMH, KEGG or MetaCyc, so a group may be only a fragment of its pathway.

1. Guanosine 3  phsophate transport inout via proton symport (3GMPt6)
   3'-GMP [extracellular space] + H+ [extracellular space] <-> H+ [cytosol] + 3'-GMP [cytosol]

2. Adenosine transport in via proton symport (ADNt2)
   Adenosine [extracellular space] + H+ [extracellular space] -> Adenosine [cytosol] + H+ [cytosol]
   Genes: WP_083574472.1

3. L-arabinose transport via proton symport (ARBt2r)
   L-Arabinose [extracellular space] + H+ [extracellular space] <-> L-Arabinose [cytosol] + H+ [cytosol]
   Genes: WP_073192479.1

4. L aspartate reversible transport via proton symport (ASPt2r)
   L-Aspartate [extracellular space] + H+ [extracellular space] <-> L-Aspartate [cytosol] + H+ [cytosol]
   Genes: WP_073190453.1

5. Cadminum transport out via antiport (CD2t4)
   Cadmium [cytosol] + H+ [extracellular space] + Potassium [extracellular space] -> H+ [cytosol] + Potassium [cytosol] + Cadmium [extracellular space]
   Genes: WP_073192578.1

6. Citrate transport in via Ni complex (CITt12)
   Citrate [extracellular space] + H+ [extracellular space] + Nickel [extracellular space] -> Citrate [cytosol] + H+ [cytosol] + Nickel [cytosol]

7. Cobalt (Co+2) transport via diffusion (extracellular to cytoplasm) (COBALTt5)
   Co2+ [cytosol] <-> Co2+ [extracellular space]
   Genes: WP_073190593.1

8. Cys Gly transport in via symport (CYSGLYt2ir)
   Cys-Gly [extracellular space] + H+ [extracellular space] -> Cys-Gly [cytosol] + H+ [cytosol]

9. Cytidine transport in via proton symport (CYTDt2)
   Cytidine [extracellular space] + H+ [extracellular space] -> Cytidine [cytosol] + H+ [cytosol]
   Genes: WP_083574472.1

10. Dodecanoate transport via proton symport (DDCAt2pp)
   Dodecanoate (n-C12:0) [periplasm] + H+ [periplasm] -> Dodecanoate (n-C12:0) [cytosol] + H+ [cytosol]

11. Iron (II) transport via ABC system (FE2abc)
   ATP [cytosol] + H2O [cytosol] + Fe2+ [extracellular space] -> ADP [cytosol] + Fe2+ [cytosol] + H+ [cytosol] + Phosphate [cytosol]
   Genes: WP_073192224.1 or WP_073193238.1

12. Iron  III  dicitrate transport via ABC system (FEDCabc)
   ATP [cytosol] + H2O [cytosol] + 2 Citrate [extracellular space] + Fe3+ [extracellular space] -> ADP [cytosol] + 2 Citrate [cytosol] + Fe3+ [cytosol] + H+ [cytosol] + Phosphate [cytosol]
   Genes: WP_073191386.1

13. Galactitol transport via PEP:Pyr PTS (GALTpts)
   Phosphoenolpyruvate [cytosol] + Galactitol [extracellular space] -> Galactitol 1-phosphate [cytosol] + Pyruvate [cytosol]

14. D-glucuronate transport via proton symport, reversible (GLCURt2r)
   D-Glucuronate [extracellular space] + H+ [extracellular space] <-> D-Glucuronate [cytosol] + H+ [cytosol]

15. Glucan transport via ATP transporter (GLUCAN2abc)
   ATP [cytosol] + H2O [cytosol] + Beta-1,3/1,4-glucan (Barley, n=6, Glc beta1->3,4 Glc) [extracellular space] -> ADP [cytosol] + H+ [cytosol] + Phosphate [cytosol] + Beta-1,3/1,4-glucan (Barley, n=6, Glc beta1->3,4 Glc) [cytosol]

16. Glucan transport via ATP transporter (GLUCANabc)
   ATP [cytosol] + H2O [cytosol] + Beta-1,3/1,4-glucan (Barley, n=4, Glc beta1->3,4 Glc) [extracellular space] -> ADP [cytosol] + H+ [cytosol] + Phosphate [cytosol] + Beta-1,3/1,4-glucan (Barley, n=4, Glc beta1->3,4 Glc) [cytosol]

17. L glutamate transport via proton symport  reversible (GLUt2r)
   L-Glutamate [extracellular space] + H+ [extracellular space] <-> L-Glutamate [cytosol] + H+ [cytosol]
   Genes: WP_073190453.1

18. Na+/glutamate symport (GLUt4)
   L-Glutamate [extracellular space] + Sodium [extracellular space] -> L-Glutamate [cytosol] + Sodium [cytosol]
   Genes: WP_073190453.1

19. Glycine betaine transport via proton symport, reversible (GLYBt2r)
   Glycine betaine [extracellular space] + H+ [extracellular space] <-> Glycine betaine [cytosol] + H+ [cytosol]
   Genes: WP_073193003.1 or WP_073193668.1

20. Hexadecanoate transport via proton symport (HDCAt2pp)
   H+ [periplasm] + Hexadecanoate (n-C16:0) [periplasm] -> H+ [cytosol] + Hexadecanoate (n-C16:0) [cytosol]
   Genes: WP_073190811.1

21. Ydroxyphenylacetate transport in via proton symporter (HPACt2r)
   H+ [extracellular space] + 4-Hydroxyphenylacetate [extracellular space] <-> H+ [cytosol] + 4-Hydroxyphenylacetate [cytosol]

22. Potassium transport via uniport (facilitated diffusion) (Kt1)
   Potassium [extracellular space] -> Potassium [cytosol]
   Genes: WP_073193029.1

23. L-leucine transport in via sodium symport (LEUt4rpp)
   L-Leucine [periplasm] + Sodium [periplasm] <-> L-Leucine [cytosol] + Sodium [cytosol]

24. L lysine transport out via proton antiport reversible (LYSt3r)
   L-Lysine [cytosol] + H+ [extracellular space] -> H+ [cytosol] + L-Lysine [extracellular space]
   Genes: WP_073193390.1

25. Malate HNa lactate antiporter (MALt10)
   L-Lactate [cytosol] + Sodium [cytosol] + 2 H+ [extracellular space] + L-Malate [extracellular space] -> 2 H+ [cytosol] + L-Malate [cytosol] + L-Lactate [extracellular space] + Sodium [extracellular space]
   Genes: WP_073190980.1

26. L methionine S oxide transport via ABC system (METSabc)
   ATP [cytosol] + H2O [cytosol] + L Methionine S oxide [extracellular space] -> ADP [cytosol] + H+ [cytosol] + Phosphate [cytosol] + L Methionine S oxide [cytosol]

27. Magnesium transport in/out via permease (no H+) (MGt5)
   Magnesium [extracellular space] -> Magnesium [cytosol]
   Genes: WP_073190593.1 or WP_073193487.1

28. O-antigen unit (O5) translocase (OAO5t3pp)
   H+ [periplasm] + Undecaprenyl diphosphate galactose-rhamnose-mannose-abequose-acetyl [cytosol] -> H+ [cytosol] + Undecaprenyl diphosphate galactose-rhamnose-mannose-abequose-acetyl [periplasm]

29. O-antigen unit (O5) translocase (OAO5t3ex)
   Undecaprenyl diphosphate galactose-rhamnose-mannose-abequose-acetyl [periplasm] -> Undecaprenyl diphosphate galactose-rhamnose-mannose-abequose-acetyl [extracellular space]

30. Octadecanoate transport via proton symport (OCDCAt2pp)
   H+ [periplasm] + Octadecanoate (n-C18:0) [periplasm] -> H+ [cytosol] + Octadecanoate (n-C18:0) [cytosol]

31. Octadecenoate transport via proton symport (OCDCEAt2pp)
   H+ [periplasm] + Octadecenoate (n-C18:1) [periplasm] -> H+ [cytosol] + Octadecenoate (n-C18:1) [cytosol]

32. PACt2r
   H+ [extracellular space] + Phenylacetic acid [extracellular space] <-> H+ [cytosol] + Phenylacetic acid [cytosol]

33. Pdima translocase (PDIMAT)
   Phthiocerol dimycocerosate A (Mtb) [cytosol] -> Phthiocerol dimycocerosate A (Mtb) [extracellular space]

34. Nicotinamide riboside transport into periplasm (RNAMtex)
   N Ribosylnicotinamide C11H15N2O5 [extracellular space] -> N Ribosylnicotinamide C11H15N2O5 [periplasm]

35. Nicotinamide riboside transport (RNAMtpp)
   N Ribosylnicotinamide C11H15N2O5 [periplasm] -> N Ribosylnicotinamide C11H15N2O5 [cytosol]

36. Sulfate transport in via proton symport (SO4t2)
   H+ [extracellular space] + Sulfate [extracellular space] -> H+ [cytosol] + Sulfate [cytosol]
   Genes: WP_073191125.1 or WP_083574465.1

37. Sulfur diffusion (St)
   Sulfur [extracellular space] <-> Sulfur [cytosol]
   Genes: none (spontaneous)

38. Thymidine transport in via proton symport (THMDt2)
   H+ [extracellular space] + Thymidine [extracellular space] -> H+ [cytosol] + Thymidine [cytosol]
   Genes: WP_083574472.1

39. L threonine reversible transport via proton symport (THRt2r)
   H+ [extracellular space] + L-Threonine [extracellular space] <-> H+ [cytosol] + L-Threonine [cytosol]

40. D-xylose transport in via proton symport (XYLt2)
   H+ [extracellular space] + D-Xylose [extracellular space] -> H+ [cytosol] + D-Xylose [cytosol]
   Genes: WP_073190680.1

41. Zinc transport out via antiport (ZN2t4)
   Zinc [cytosol] + H+ [extracellular space] + Potassium [extracellular space] -> H+ [cytosol] + Potassium [cytosol] + Zinc [extracellular space]
   Genes: WP_073192578.1